Molybdopterin biosynthesis in Streptomyces tirandamycinicus

Class: Cofactor biosynthesis. Proteins placed by automatic annotation (unreviewed entries).

Member: molybdopterin molybdotransferase (EC 2.10.1.1). Genes: DDW44_12420 (A0A2S1SSY7), DDW44_15445 (A0A2S1SUD8)
  adenylyl-molybdopterin + molybdate = Mo-molybdopterin + AMP + H(+) [RHEA:35047]
Member: GTP 3',8-cyclase (EC 4.1.99.22). Genes: moaA (DDW44_07560, A0A2S1SQJ8)
  GTP + AH2 + S-adenosyl-L-methionine = (8S)-3',8-cyclo-7,8-dihydroguanosine 5'-triphosphate + 5'-deoxyadenosine + L-methionine + A + H(+) [RHEA:49576]
Member: cyclic pyranopterin monophosphate synthase (EC 4.6.1.17). Genes: moaC (DDW44_12415, A0A2S1SSZ1)
  (8S)-3',8-cyclo-7,8-dihydroguanosine 5'-triphosphate = cyclic pyranopterin phosphate + diphosphate [RHEA:49580]
Other members. Genes: DDW44_12410 (A0A2S1SSX0)
